Folate biosynthesis - Bifidobacterium coryneforme
KEGG pathway bcor00790
Organism: Bifidobacterium coryneforme (Prokaryotes > Bacteria > Actinomycetota > Bifidobacterium)
Derived from the reference map by orthology, which does not show that the pathway is active here.
Class: Metabolism > Metabolism of cofactors and vitamins

Reactions:
  7,8-Dihydroneopterin => 6-(Hydroxymethyl)-7,8-dihydropterin. 7,8-Dihydroneopterin <=> Glycolaldehyde + 6-(Hydroxymethyl)-7,8-dihydropterin (R03504, EC 4.1.2.25). Catalysed by dihydroneopterin aldolase / 2-amino-4-hydroxy-6-hydroxymethyldihydropteridine diphosphokinase: BCOR_1077.
  6-(Hydroxymethyl)-7,8-dihydropterin => 6-Hydroxymethyl-7,8-dihydropterin diphosphate. ATP + 6-(Hydroxymethyl)-7,8-dihydropterin <=> AMP + 6-Hydroxymethyl-7,8-dihydropterin diphosphate (R03503, EC 2.7.6.3). Catalysed by dihydroneopterin aldolase / 2-amino-4-hydroxy-6-hydroxymethyldihydropteridine diphosphokinase: BCOR_1077.
  Dihydropteroate => Dihydrofolate. ATP + Dihydropteroate + L-Glutamate <=> ADP + Orthophosphate + Dihydrofolate (R02237, EC 6.3.2.12, 6.3.2.17). Catalysed by dihydrofolate synthase / folylpolyglutamate synthase: BCOR_0474.
  Dihydrofolate <=> Tetrahydrofolate. Tetrahydrofolate + NAD+ <=> Dihydrofolate + NADH + H+ (R00936, EC 1.5.1.3). Catalysed by dihydrofolate reductase: BCOR_1090.
  Dihydrofolate <=> Tetrahydrofolate. Tetrahydrofolate + NADP+ <=> Dihydrofolate + NADPH + H+ (R00939, EC 1.5.1.3). Catalysed by dihydrofolate reductase: BCOR_1090.
  Dihydrofolate <=> Folate. Dihydrofolate + NAD+ <=> Folate + NADH + H+ (R02235, EC 1.5.1.3). Catalysed by dihydrofolate reductase: BCOR_1090.
  Folate => Tetrahydrofolate. Tetrahydrofolate + 2 NAD+ <=> Folate + 2 NADH + 2 H+ (R00937, EC 1.5.1.3). Catalysed by dihydrofolate reductase: BCOR_1090.
  Tetrahydrofolate <=> THF-L-glutamate. ATP + Tetrahydrofolate + L-Glutamate <=> ADP + Orthophosphate + THF-L-glutamate (R00942, EC 6.3.2.17). Catalysed by dihydrofolate synthase / folylpolyglutamate synthase: BCOR_0474.
  Folate => Tetrahydrofolate. Tetrahydrofolate + 2 NADP+ <=> Folate + 2 NADPH + 2 H+ (R00940, EC 1.5.1.3). Catalysed by dihydrofolate reductase: BCOR_1090.
  Dihydrofolate <=> Folate. Dihydrofolate + NADP+ <=> Folate + NADPH + H+ (R02236, EC 1.5.1.3). Catalysed by dihydrofolate reductase: BCOR_1090.
  7,8-Dihydrobiopterin => Tetrahydrobiopterin. Tetrahydrobiopterin + NADP+ <=> 7,8-Dihydrobiopterin + NADPH + H+ (R11765, EC 1.5.1.3). Catalysed by dihydrofolate reductase: BCOR_1090.
  THF-polyglutamate <=> THF-polyglutamate. ATP + THF-polyglutamate(n) + L-Glutamate <=> ADP + Orthophosphate + THF-polyglutamate(n+1) (R04241, EC 6.3.2.17). Catalysed by dihydrofolate synthase / folylpolyglutamate synthase: BCOR_0474.
